Histidine metabolism - Corynebacterium humireducens
KEGG pathway chm00340
Organism: Corynebacterium humireducens (Prokaryotes > Bacteria > Actinomycetota > Corynebacterium)
Genes are placed on KEGG's reference pathway by orthology. The organism may not use every step.
Class: Metabolism > Amino acid metabolism

Histidine biosynthesis, PRPP => histidine (module M00026, complete in this genome):
(1) 5-Phospho-alpha-D-ribose 1-diphosphate <=> 1-(5-Phospho-D-ribosyl)-ATP. 1-(5-Phospho-D-ribosyl)-ATP + Diphosphate <=> ATP + 5-Phospho-alpha-D-ribose 1-diphosphate (R01071, EC 2.4.2.17). Catalysed by ATP phosphoribosyltransferase: hisG (B842_06805).
(2) 1-(5-Phospho-D-ribosyl)-ATP => Phosphoribosyl-AMP. 1-(5-Phospho-D-ribosyl)-ATP + H2O <=> Phosphoribosyl-AMP + Diphosphate (R04035, EC 3.6.1.31). Catalysed by phosphoribosyl-ATP pyrophosphohydrolase: hisE (B842_06800).
(3) Phosphoribosyl-AMP => 5-(5-Phospho-D-ribosylaminoformimino)-1-(5-phosphoribosyl)-imidazole-4-carboxamide. Phosphoribosyl-AMP + H2O <=> 5-(5-Phospho-D-ribosylaminoformimino)-1-(5-phosphoribosyl)-imidazole-4-carboxamide (R04037, EC 3.5.4.19). Catalysed by phosphoribosyl-AMP cyclohydrolase: hisI (B842_08475).
(4) 5-(5-Phospho-D-ribosylaminoformimino)-1-(5-phosphoribosyl)-imidazole-4-carboxamide <=> N-(5'-Phospho-D-1'-ribulosylformimino)-5-amino-1-(5''-phospho-D-ribosyl)-4-imidazolecarboxamide (R04640, EC 5.3.1.16). Catalysed by phosphoribosyl isomerase A: B842_08490.
(5) N-(5'-Phospho-D-1'-ribulosylformimino)-5-amino-1-(5''-phospho-D-ribosyl)-4-imidazolecarboxamide => D-erythro-1-(Imidazol-4-yl)glycerol 3-phosphate. N-(5'-Phospho-D-1'-ribulosylformimino)-5-amino-1-(5''-phospho-D-ribosyl)-4-imidazolecarboxamide + L-Glutamine <=> D-erythro-1-(Imidazol-4-yl)glycerol 3-phosphate + 1-(5'-Phosphoribosyl)-5-amino-4-imidazolecarboxamide + L-Glutamate (R04558, EC 4.3.2.10). Catalysed by imidazole glycerol-phosphate synthase subunit HisF: B842_08480; imidazole glycerol-phosphate synthase subunit HisH: hisH (B842_08495).
(6) D-erythro-1-(Imidazol-4-yl)glycerol 3-phosphate => 3-(Imidazol-4-yl)-2-oxopropyl phosphate. D-erythro-1-(Imidazol-4-yl)glycerol 3-phosphate <=> 3-(Imidazol-4-yl)-2-oxopropyl phosphate + H2O (R03457, EC 4.2.1.19). Catalysed by imidazoleglycerol-phosphate dehydratase: hisB (B842_08510).
(7) 3-(Imidazol-4-yl)-2-oxopropyl phosphate <=> L-Histidinol phosphate. L-Histidinol phosphate + 2-Oxoglutarate <=> 3-(Imidazol-4-yl)-2-oxopropyl phosphate + L-Glutamate (R03243, EC 2.6.1.9). Catalysed by histidinol-phosphate aminotransferase: B842_00765, B842_08515.
(8) L-Histidinol phosphate => L-Histidinol. L-Histidinol phosphate + H2O <=> L-Histidinol + Orthophosphate (R03013, EC 3.1.3.15). Catalysed by histidinol-phosphatase: B842_03000.
(9) L-Histidinol => L-Histidinal. L-Histidinol + NAD+ <=> L-Histidinal + NADH + H+ (R03012, EC 1.1.1.23). Catalysed by histidinol dehydrogenase: hisD (B842_08520).
(10) L-Histidinal => L-Histidine. L-Histidinal + H2O + NAD+ <=> L-Histidine + NADH + H+ (R01163, EC 1.1.1.23). Catalysed by histidinol dehydrogenase: hisD.

Histidine degradation, histidine => N-formiminoglutamate => glutamate (module M00045, complete in this genome):
(1) L-Histidine => Urocanate. L-Histidine <=> Urocanate + Ammonia (R01168, EC 4.3.1.3). Catalysed by histidine ammonia-lyase: B842_05200.
(2) Urocanate => 4-Imidazolone-5-propanoate. 4-Imidazolone-5-propanoate <=> Urocanate + H2O (R02914, EC 4.2.1.49). Catalysed by urocanate hydratase: B842_05205.
(3) 4-Imidazolone-5-propanoate => N-Formimino-L-glutamate. 4-Imidazolone-5-propanoate + H2O <=> N-Formimino-L-glutamate (R02288, EC 3.5.2.7). Catalysed by imidazolonepropionase: B842_05210.
(4) N-Formimino-L-glutamate => N-Formyl-L-glutamate. Reaction R02286. No gene is listed for this step.
(5) N-Formyl-L-glutamate => L-Glutamate. Reaction R00525. No gene is listed for this step.
Alternative to steps 4-5: N-Formimino-L-glutamate => L-Glutamate. N-Formimino-L-glutamate + H2O <=> L-Glutamate + Formamide (R02285, EC 3.5.3.8). Catalysed by formiminoglutamase: B842_05215.

Further reactions:
Imidazole-4-acetaldehyde => Imidazole-4-acetate. Imidazole-4-acetaldehyde + NAD+ + H2O <=> Imidazole-4-acetate + NADH + H+ (R04065, EC 1.2.1.3). Catalysed by aldehyde dehydrogenase (NAD+): B842_10140.

Modules complete in this genome:
Histidine biosynthesis, PRPP => histidine (M00026)
Histidine degradation, histidine => N-formiminoglutamate => glutamate (M00045)
